Pathway: Biotin metabolism - Acinetobacter thermotolerans
KEGG pathway atv00780
Organism: Acinetobacter thermotolerans (Prokaryotes > Bacteria > other Gammaproteobacteria > Acinetobacter)
Derived from the reference map by orthology, which does not show that the pathway is active here.
Only part of this genome's gene assignments is listed here.
Class: Metabolism > Metabolism of cofactors and vitamins

[Pimeloyl-ACP biosynthesis, BioC-BioH pathway, malonyl-ACP => pimeloyl-ACP (module M00572, complete in this genome)]
Step 1: Malonyl-[acyl-carrier protein] => Malonyl-[acp] methyl ester. S-Adenosyl-L-methionine + Malonyl-[acyl-carrier protein] <=> S-Adenosyl-L-homocysteine + Malonyl-[acp] methyl ester (R09543, EC 2.1.1.197). Catalysed by malonyl-CoA O-methyltransferase: bioC (ABEF79_11950).
Step 2: Malonyl-[acp] methyl ester => 3-Ketoglutaryl-[acp] methyl ester. Reaction R10115.
Step 3: 3-Ketoglutaryl-[acp] methyl ester => 3-Hydroxyglutaryl-[acp] methyl ester. 3-Ketoglutaryl-[acp] methyl ester + NADPH + H+ <=> 3-Hydroxyglutaryl-[acp] methyl ester + NADP+ (R10116, EC 1.1.1.100). Catalysed by 3-oxoacyl-[acyl-carrier protein] reductase: ABEF79_06515.
Step 4: 3-Hydroxyglutaryl-[acp] methyl ester => Enoylglutaryl-[acp] methyl ester. 3-Hydroxyglutaryl-[acp] methyl ester <=> Enoylglutaryl-[acp] methyl ester + H2O (R10117, EC 4.2.1.59). Catalysed by 3-hydroxyacyl-[acyl-carrier-protein] dehydratase: fabZ (ABEF79_09330).
Step 5: Enoylglutaryl-[acp] methyl ester => Glutaryl-[acp] methyl ester. Reaction R10118.
Step 6: Glutaryl-[acp] methyl ester => 3-Ketopimeloyl-[acp] methyl ester. Reaction R10119.
Step 7: 3-Ketopimeloyl-[acp] methyl ester => 3-Hydroxypimeloyl-[acp] methyl ester. 3-Ketopimeloyl-[acp] methyl ester + NADPH + H+ <=> 3-Hydroxypimeloyl-[acp] methyl ester + NADP+ (R10120, EC 1.1.1.100). Catalysed by 3-oxoacyl-[acyl-carrier protein] reductase: ABEF79_06515.
Step 8: 3-Hydroxypimeloyl-[acp] methyl ester => Enoylpimeloyl-[acp] methyl ester. 3-Hydroxypimeloyl-[acp] methyl ester <=> Enoylpimeloyl-[acp] methyl ester + H2O (R10121, EC 4.2.1.59). Catalysed by 3-hydroxyacyl-[acyl-carrier-protein] dehydratase: fabZ.
Step 9: Enoylpimeloyl-[acp] methyl ester => Pimeloyl-[acyl-carrier protein] methyl ester. Reaction R10122.
Step 10: Pimeloyl-[acyl-carrier protein] methyl ester => Pimeloyl-[acyl-carrier protein]. Reaction R09725.

[Biotin biosynthesis, pimeloyl-ACP/CoA => biotin (module M00123, complete in this genome)]
Step 1: Pimeloyl-[acyl-carrier protein] => 8-Amino-7-oxononanoate. Reaction R10124.
Step 2: New starting compound: Pimeloyl-CoA => 8-Amino-7-oxononanoate. Reaction R03210.
Step 3: 8-Amino-7-oxononanoate => 7,8-Diaminononanoate. S-Adenosyl-L-methionine + 8-Amino-7-oxononanoate <=> S-Adenosyl-4-methylthio-2-oxobutanoate + 7,8-Diaminononanoate (R03231, EC 2.6.1.62). Catalysed by adenosylmethionine---8-amino-7-oxononanoate aminotransferase: bioA (ABEF79_11960).
Step 4: 7,8-Diaminononanoate => Dethiobiotin. ATP + 7,8-Diaminononanoate + CO2 <=> ADP + Orthophosphate + Dethiobiotin (R03182, EC 6.3.3.3). Catalysed by dethiobiotin synthetase: bioD (ABEF79_11945).
Step 5: Dethiobiotin => Biotin. Dethiobiotin + Sulfur donor + 2 S-Adenosyl-L-methionine + 2 e- + 2 H+ <=> Biotin + 2 L-Methionine + 2 5'-Deoxyadenosine (R01078, EC 2.8.1.6). Catalysed by biotin synthase: bioB (ABEF79_11970).

[Further reactions]
  8-Amino-7-(carboxyamino)nonanoate => Dethiobiotin. 8-Amino-7-(carboxyamino)nonanoate + ATP <=> Dethiobiotin + ADP + Orthophosphate (R12934, EC 6.3.3.3). Catalysed by dethiobiotin synthetase: bioD.

[Modules complete in this genome]
  Biotin biosynthesis, pimeloyl-ACP/CoA => biotin (M00123)
  Pimeloyl-ACP biosynthesis, BioC-BioH pathway, malonyl-ACP => pimeloyl-ACP (M00572)
